Phenylalanine metabolism - Chryseobacterium taklimakanense
KEGG pathway ctak00360
Organism: Chryseobacterium taklimakanense (Prokaryotes > Bacteria > Bacteroidota > Chryseobacterium)
Derived from the reference map by orthology, which does not show that the pathway is active here.
Class: Metabolism > Amino acid metabolism

[Phenylacetate degradation, phenylaxetate => acetyl-CoA/succinyl-CoA (module M00878, partly present)]
Step 1: Phenylacetic acid => Phenylacetyl-CoA. Reaction R02539. No gene is listed for this step.
Step 2: Phenylacetyl-CoA => 2-(1,2-Epoxy-1,2-dihydrophenyl)acetyl-CoA. Phenylacetyl-CoA + Oxygen + NADPH + H+ <=> 2-(1,2-Epoxy-1,2-dihydrophenyl)acetyl-CoA + H2O + NADP+ (R09838, EC 1.14.13.149). Catalysed by ring-1,2-phenylacetyl-CoA epoxidase subunit PaaA: paaA (4412677_01111); ring-1,2-phenylacetyl-CoA epoxidase subunit PaaB: 4412677_01110; ring-1,2-phenylacetyl-CoA epoxidase subunit PaaC: paaC (4412677_01109); ring-1,2-phenylacetyl-CoA epoxidase subunit PaaD: 4412677_01108; ring-1,2-phenylacetyl-CoA epoxidase subunit PaaE: hmp_1 (4412677_00318), hmp_2 (4412677_01113).
Step 3: 2-(1,2-Epoxy-1,2-dihydrophenyl)acetyl-CoA <=> 2-Oxepin-2(3H)-ylideneacetyl-CoA (R09837, EC 5.3.3.18). Catalysed by 2-(1,2-epoxy-1,2-dihydrophenyl)acetyl-CoA isomerase: echA8_1 (4412677_01107).
Step 4: 2-Oxepin-2(3H)-ylideneacetyl-CoA => 3-Oxo-5,6-dehydrosuberyl-CoA semialdehyde. 2-Oxepin-2(3H)-ylideneacetyl-CoA + H2O <=> 3-Oxo-5,6-dehydrosuberyl-CoA semialdehyde (R09836, EC 3.3.2.12). Catalysed by oxepin-CoA hydrolase / 3-oxo-5,6-dehydrosuberyl-CoA semialdehyde dehydrogenase: boxD (4412677_01101).
Step 5: 3-Oxo-5,6-dehydrosuberyl-CoA semialdehyde => 3-Oxo-5,6-dehydrosuberyl-CoA. 3-Oxo-5,6-dehydrosuberyl-CoA semialdehyde + NADP+ + H2O <=> 3-Oxo-5,6-dehydrosuberyl-CoA + NADPH + H+ (R09820, EC 1.2.1.91). Catalysed by oxepin-CoA hydrolase / 3-oxo-5,6-dehydrosuberyl-CoA semialdehyde dehydrogenase: boxD.
Step 6: 3-Oxo-5,6-dehydrosuberyl-CoA => 5-Carboxy-2-pentenoyl-CoA. 3-Oxo-5,6-dehydrosuberyl-CoA + CoA <=> 5-Carboxy-2-pentenoyl-CoA + Acetyl-CoA (R09839, EC 2.3.1.223). Catalysed by 2-(1,2-epoxy-1,2-dihydrophenyl)acetyl-CoA isomerase: echA8_1.
Step 7: 5-Carboxy-2-pentenoyl-CoA => (3S)-3-Hydroxyadipyl-CoA. Reaction R06942. No gene is listed for this step.
Step 8: (3S)-3-Hydroxyadipyl-CoA => 3-Oxoadipyl-CoA. (3S)-3-Hydroxyadipyl-CoA + NAD+ <=> 3-Oxoadipyl-CoA + NADH + H+ (R06941, EC 1.1.1.157). Catalysed by 3-hydroxybutyryl-CoA dehydrogenase: paaH_1 (4412677_00646), paaH_2 (4412677_00762), paaH_3 (4412677_01105).
Step 9: 3-Oxoadipyl-CoA => Succinyl-CoA. Reaction R00829. No gene is listed for this step.

[Further reactions]
- 2-Hydroxy-6-ketononatrienedioate => 2-Hydroxy-2,4-pentadienoate. 2-Hydroxy-6-ketononatrienedioate + H2O <=> 2-Hydroxy-2,4-pentadienoate + Fumarate (R06789, EC 3.7.1.14). Catalysed by 2-hydroxy-6-oxonona-2,4-dienedioate hydrolase: mhpC_2 (4412677_01675).
- 2-Hydroxy-6-oxonona-2,4-diene-1,9-dioate => Succinate + 2-Hydroxy-2,4-pentadienoate. 2-Hydroxy-2,4-pentadienoate + Succinate <=> 2-Hydroxy-6-oxonona-2,4-diene-1,9-dioate + H2O (R02603, EC 3.7.1.14). Catalysed by 2-hydroxy-6-oxonona-2,4-dienedioate hydrolase: mhpC_2.
- Phenylacetyl-CoA => Phenylacetic acid. Phenylacetyl-CoA + H2O <=> Phenylacetic acid + CoA (R09840, EC 3.1.2.-). Catalysed by acyl-CoA thioesterase: paaI (4412677_01103).
- Phenylpyruvate <=> L-Phenylalanine. L-Phenylalanine + 2-Oxoglutarate <=> Phenylpyruvate + L-Glutamate (R00694, EC 2.6.1.1). Catalysed by aspartate aminotransferase: 4412677_00282, 4412677_00511, aspC (4412677_02003).
- Phenylpyruvate => 2-Hydroxyphenylacetate. Phenylpyruvate + Oxygen <=> 2-Hydroxyphenylacetate + CO2 (R01372, EC 1.13.11.27). Catalysed by 4-hydroxyphenylpyruvate dioxygenase: hpd_1 (4412677_02123), hpd_2 (4412677_02458).
